Lipid IV(A) biosynthesis in Oryza sativa Japonica Group

Class: Glycolipid biosynthesis. Proteins placed by automatic annotation (unreviewed entries).

Sub-pathway: lipid IV(A) from (3R)-3-hydroxytetradecanoyl-[acyl-carrier-protein] and UDP-N-acetyl-alpha-D-glucosamine
Step 2 of 6: UDP-3-O-acyl-N-acetylglucosamine deacetylase (EC 3.5.1.108). Genes: Os03g0223900 (Q10PS1)
  a UDP-3-O-[(3R)-3-hydroxyacyl]-N-acetyl-alpha-D-glucosamine + H2O = a UDP-3-O-[(3R)-3-hydroxyacyl]-alpha-D-glucosamine + acetate [RHEA:67816]

Not placed at a step:
Other members. Genes: B7EC98, Os07g0102000 (A0A0P0X1P5)
